DTDP-L-rhamnose biosynthesis in Enterococcus hirae ATCC 9790

Class: Carbohydrate biosynthesis. Proteins placed by automatic annotation (unreviewed entries).

Member: dTDP-4-dehydrorhamnose 3,5-epimerase (EC 5.1.3.13). Genes: EHR_00190 (I6RXE4)
  dTDP-4-dehydro-6-deoxy-alpha-D-glucose = dTDP-4-dehydro-beta-L-rhamnose [RHEA:16969]
Other members. Genes: EHR_00180 (I6S933)
